A KEGG organism pathway
Organism: Larimichthys crocea (large yellow croaker) (Eukaryotes > Animals > Fishes > other Teleostei)
Projected from a reference pathway through KEGG orthologs, so not all of it need apply to this organism.

Genes
- 104935580: dystroglycan 1 [K06265]
- dag1 (104937743): dystroglycan 1 [K06265]
- 104932773: transferrin receptor protein 1 [K06503]
- tfr1b (104937014): transferrin receptor protein 1 [K06503]
- 109137608: transferrin receptor protein 1 [K06503]
- lamp1a (104919994): lysosome-associated membrane glycoprotein 1 [K06528]
- lamp1b (104932090): lysosome-associated membrane glycoprotein 1 [K06528]
- 104932986: CD209 antigen-like protein C isoform X1 [K06563]
- 109138247: CD209 antigen-like protein C [K06563]
- 104925580: neuropilin-2 isoform X1 [K06819]
- nrp2a (104934540): neuropilin-2 isoform X1 [K06819]
- myh10 (104922948): myosin-10 [K10352]
- 104931367: myosin-10 isoform X1 [K10352]
- 104934940: myosin-9 isoform X1 [K10352]
- 104938664: myosin-9 isoform X1 [K10352]
- myh11a (109139538): myosin-11 isoform X1 [K10352]
- pcdh9 (104918272): protocadherin-9 isoform X1 [K16498]
- pcdh11 (104920004): protocadherin-11 X-linked isoform X1 [K16498]
- pcdh1a (104920026): protocadherin-1 [K16498]
- pcdh7b (104922453): protocadherin-7 isoform X2 [K16498]
- pcdh20l (104923199): protocadherin-20 isoform X1 [K16498]
- pcdh7a (104924362): protocadherin-7 [K16498]
- pcdh20 (104926259): protocadherin-20 isoform X1 [K16498]
- 104930747: protocadherin-1 [K16498]

Name of this pathway: Virion - Lassa virus and SFTS virus - Larimichthys crocea (large yellow croaker)
KEGG pathway lco03273
Class: Genetic Information Processing > Information processing in viruses
